A KEGG organism pathway
Organism: Reinekea forsetii (Prokaryotes > Bacteria > other Gammaproteobacteria > Reinekea)
Projected from a reference pathway through KEGG orthologs, so not all of it need apply to this organism.

Reactions
* 2-Hydroxy-2,4-pentadienoate => 4-Hydroxy-2-oxopentanoate. 2-Hydroxy-2,4-pentadienoate + H2O <=> 4-Hydroxy-2-oxopentanoate (R02601, EC 4.2.1.80). Catalysed by 2-keto-4-pentenoate hydratase: REIFOR_02913.
* 3-Oxoadipyl-CoA => Succinyl-CoA + Acetyl-CoA. Succinyl-CoA + Acetyl-CoA <=> CoA + 3-Oxoadipyl-CoA (R00829, EC 2.3.1.16). Catalysed by acetyl-CoA acyltransferase: REIFOR_01556.
* 2-Carboxy-2,5-dihydro-5-oxofuran-2-acetate <=> 2-Oxo-2,3-dihydrofuran-5-acetate. 2-Carboxy-2,5-dihydro-5-oxofuran-2-acetate <=> 2-Oxo-2,3-dihydrofuran-5-acetate + CO2 (R03470, EC 4.1.1.44). Catalysed by 4-carboxymuconolactone decarboxylase: REIFOR_00610.
* 3,4-Dihydroxybenzoate => 4-Carboxy-2-hydroxymuconate semialdehyde. 3,4-Dihydroxybenzoate + Oxygen <=> 4-Carboxy-2-hydroxymuconate semialdehyde (R01632, EC 1.13.11.8). Catalysed by protocatechuate 4,5-dioxygenase, alpha chain: ligA (REIFOR_00545); protocatechuate 4,5-dioxygenase, beta chain: ligB (REIFOR_00546).
* Parapyruvate => Pyruvate. Parapyruvate <=> 2 Pyruvate (R00008, EC 4.1.3.17). Catalysed by 4-hydroxy-4-methyl-2-oxoglutarate aldolase: REIFOR_00529.
* 4-Hydroxybenzoate <=> 3,4-Dihydroxybenzoate. 4-Hydroxybenzoate + Oxygen + NADPH + H+ <=> 3,4-Dihydroxybenzoate + NADP+ + H2O (R01298, EC 1.14.13.2). Catalysed by p-hydroxybenzoate 3-monooxygenase: REIFOR_00554.
* 3-Hydroxypimeloyl-CoA => 3-Oxopimeloyl-CoA. 3-Hydroxypimeloyl-CoA + NAD+ <=> 3-Oxopimeloyl-CoA + NADH + H+ (R05305, EC 1.1.1.35). Catalysed by 3-hydroxyacyl-CoA dehydrogenase / enoyl-CoA hydratase / 3-hydroxybutyryl-CoA epimerase / enoyl-CoA isomerase: REIFOR_01555.
* 3-Oxopimeloyl-CoA => Glutaryl-CoA. 3-Oxopimeloyl-CoA + CoA <=> Glutaryl-CoA + Acetyl-CoA (R05586, EC 2.3.1.16). Catalysed by acetyl-CoA acyltransferase: REIFOR_01556.
* Glutaryl-CoA => Crotonoyl-CoA. Glutaryl-CoA + Electron-transferring flavoprotein <=> Crotonoyl-CoA + Reduced electron-transferring flavoprotein + CO2 (R02488, EC 1.3.8.6). Catalysed by glutaryl-CoA dehydrogenase: REIFOR_02512.
* Crotonoyl-CoA => (S)-3-Hydroxybutanoyl-CoA. (S)-3-Hydroxybutanoyl-CoA <=> Crotonoyl-CoA + H2O (R03026, EC 4.2.1.17). Catalysed by 3-hydroxyacyl-CoA dehydrogenase / enoyl-CoA hydratase / 3-hydroxybutyryl-CoA epimerase / enoyl-CoA isomerase: REIFOR_01555.
* (S)-3-Hydroxybutanoyl-CoA => Acetoacetyl-CoA. (S)-3-Hydroxybutanoyl-CoA + NADP+ <=> Acetoacetyl-CoA + NADPH + H+ (R01976, EC 1.1.1.157). Catalysed by 3-hydroxybutyryl-CoA dehydrogenase: REIFOR_03105.
* Acetoacetyl-CoA => Acetyl-CoA. 2 Acetyl-CoA <=> CoA + Acetoacetyl-CoA (R00238, EC 2.3.1.16, 2.3.1.9). Catalysed by acetyl-CoA C-acetyltransferase: REIFOR_01502; acetyl-CoA acyltransferase: REIFOR_01556.
* Glutaconyl-1-CoA => Crotonoyl-CoA. Glutaconyl-1-CoA <=> Crotonoyl-CoA + CO2 (R03028, EC 1.3.8.6, 7.2.4.5). Catalysed by carboxybiotin decarboxylase: REIFOR_00982.
* 2-Hydroxy-2-hydropyrone-4,6-dicarboxylate => 2-Pyrone-4,6-dicarboxylate. 2-Hydroxy-2-hydropyrone-4,6-dicarboxylate + NAD+ <=> 2-Pyrone-4,6-dicarboxylate + NADH + H+ (R04278, EC 1.1.1.312). Catalysed by 2-hydroxy-4-carboxymuconate semialdehyde hemiacetal dehydrogenase: REIFOR_00532.
* 2-Pyrone-4,6-dicarboxylate => (1E)-4-Oxobut-1-ene-1,2,4-tricarboxylate. 2-Pyrone-4,6-dicarboxylate + H2O <=> (1E)-4-Oxobut-1-ene-1,2,4-tricarboxylate (R04277, EC 3.1.1.57). Catalysed by 2-pyrone-4,6-dicarboxylate lactonase: REIFOR_00531.
* (1E)-4-Oxobut-1-ene-1,2,4-tricarboxylate => 4-Carboxy-4-hydroxy-2-oxoadipate. 4-Carboxy-4-hydroxy-2-oxoadipate <=> (1E)-4-Oxobut-1-ene-1,2,4-tricarboxylate + H2O (R04478, EC 4.2.1.83). Catalysed by 4-oxalmesaconate hydratase: REIFOR_00547.
* 4-Carboxy-4-hydroxy-2-oxoadipate <=> Oxaloacetate + Pyruvate (R00350, EC 4.1.3.17). Catalysed by 4-hydroxy-4-methyl-2-oxoglutarate aldolase: REIFOR_00529.
* (1E)-4-Oxobut-1-ene-1,2,4-tricarboxylate <=> (1E,3E)-4-Hydroxybuta-1,3-diene-1,2,4-tricarboxylate (R07839, EC 5.3.2.8). Catalysed by 4-oxalomesaconate tautomerase: prpF (REIFOR_00530).
* 2-Hydroxy-2-hydropyrone-4,6-dicarboxylate => 2-Pyrone-4,6-dicarboxylate. 2-Hydroxy-2-hydropyrone-4,6-dicarboxylate + NADP+ <=> 2-Pyrone-4,6-dicarboxylate + NADPH + H+ (R04279, EC 1.1.1.312). Catalysed by 2-hydroxy-4-carboxymuconate semialdehyde hemiacetal dehydrogenase: REIFOR_00532.

This pathway is Benzoate degradation - Reinekea forsetii.
KEGG pathway rfo00362
Class: Metabolism > Xenobiotics biodegradation and metabolism
